AMP biosynthesis via de novo pathway in Rheinheimera nanhaiensis E407-8

Class: Purine metabolism. Proteins placed by automatic annotation (unreviewed entries).

Sub-pathway: AMP from IMP
Step 1 of 2: adenylosuccinate synthase (EC 6.3.4.4). Genes: purA (RNAN_0786, I1DUT8)
  IMP + L-aspartate + GTP = N(6)-(1,2-dicarboxyethyl)-AMP + GDP + phosphate + 2 H(+) [RHEA:15753]
Step 2 of 2: adenylosuccinate lyase (EC 4.3.2.2). Genes: purB (RNAN_0484, I1DTY8)
  N(6)-(1,2-dicarboxyethyl)-AMP = fumarate + AMP [RHEA:16853]
  (2S)-2-[5-amino-1-(5-phospho-beta-D-ribosyl)imidazole-4-carboxamido]succinate = 5-amino-1-(5-phospho-beta-D-ribosyl)imidazole-4-carboxamide + fumarate [RHEA:23920]
